phytyl diphosphate biosynthesis

Organism: Daucus carota subsp. Sativus
Source: CarrotCyc enzyme list, placed on PMN pathways by enzyme name (computationally predicted pathway/genome database)

Identifier: PWY-5063
Synonyms: phytyl pyrophosphate biosynthesis; phytyl-PP biosynthesis
Pathway class: Phytyl Diphosphate Biosynthesis
Part of: superpathway of phylloquinol biosynthesis
Linked pathways: phytyl diphosphate -> chlorophyll a biosynthesis I -> vitamin E biosynthesis (tocopherols) -> phylloquinol biosynthesis
Evidence in the reference record: author statement, computational
References: PMID 15568974

Summary (from the reference record of this pathway):
General information: The phytyl chain is an essential component in the structure of the diverse group of prenyllipids such as chlorophylls, tocopherols and phylloquinone [PMID 9492312]. The phytyl chain allows for the insertion of those compounds into the hydrophobic core of membranes such as the plastid membrane of chloroplasts and etioplasts. Two date, in the case of the formation of chlorophylls, two pathways of prenylation have been considered: a) the first concerns the prenylation of chlorophyllide a with geranylgeranyl diphosphate (GGPP) to form geranylgeranyl-chlorophyllide a, this latter being then converted through several successive steps of reduction to form chlorophyll a (see chlorophyll a biosynthesis II), and b) the second first converts geranylgeranyl diphosphate to phytyl diphosphate (phyPP, this pathway), this latter compound being prenylated to chlorophyllide a to form chlorophyll a. The former route was detected in plant etioplasts [PMID 7408876], whilst the second was reported in chloroplasts (where tocopherol [PMID 7447462] and phylloquinone [PMID 7274213] also appear to be using route of prenylation using preformed phyPP). Enzyme information: In Arabidopsis thaliana a multifunctional enzyme was shown to be able to catalyze the multiple reduction steps in both routes: GGPP to phyPP as well as GG-chlorophyllide a to chlorophyll a [PMID 9492312].

Steps:
1. geranylgeranyl diphosphate + NADPH + H+ => dihydrogeranylgeranyl diphosphate + NADP+ (EC 1.3.1; RXN-7658)
   enzyme: geranylgeranyl diphosphate reductase, encoded by DCAR_019413, DCAR_026055
2. dihydrogeranylgeranyl diphosphate + NADPH + H+ => tetrahydrogeranylgeranyl diphosphate + NADP+ (EC 1.3.1; RXN-7659)
   enzyme: dihydrogeranylgeranyl diphosphate reductase, encoded by DCAR_019413, DCAR_026055
3. tetrahydrogeranylgeranyl diphosphate + NADPH + H+ => phytyl diphosphate + NADP+ (EC 1.3.1; RXN-7660)
   enzyme: tetrahydrogeranylgeranyl diphosphate reductase, encoded by DCAR_019413, DCAR_026055

Genes (2): DCAR_019413, DCAR_026055
